One subsystem of EMBL GEMs Clostridium tepidum IEH 97212, a genome-scale metabolic model of Clostridium tepidum IEH 97212: 6 reactions and 3 genes.
The model file names no subsystems; reactions are grouped by the subsystem or pathway that their identifiers have in BiGG, VMH, KEGG or MetaCyc, so a group may be only a fragment of its pathway.

1. Tetrahydrodipicolinate acetyltransferase, EC 2.3.1.-, 2.3.1.89
   Acetyl-CoA + H2O + 2,3,4,5-Tetrahydrodipicolinate => CoA + N Acetyl L 2 amino 6 oxopimelate  (cytosol)
   Genes: WP_078024389.1

2. Acetyl L L diaminopimelate aminotransferase
   L-Glutamate + N Acetyl L 2 amino 6 oxopimelate => 2-Oxoglutarate + N6 Acetyl LL 2 6 diaminopimelate  (cytosol)
   Genes: WP_078024973.1

3. N6 acetyl LL 2 6 diaminoheptanedioate amidohydrolase
   H2O + N6 Acetyl LL 2 6 diaminopimelate <=> LL-2,6-Diaminoheptanedioate + Acetate  (cytosol)

4. Ornithine transaminase, EC 2.6.1.13
   2-Oxoglutarate + L Ornithine => L-Glutamate + L-Glutamate 5-semialdehyde  (cytosol)

5. Ornithine carbamoyltransferase, EC 2.1.3.3
   Carbamoyl phosphate + L Ornithine <=> L-Citrulline + H+ + Phosphate  (cytosol)
   Genes: WP_078022759.1

6. O succinylhomoserine lyase  methanethiol, EC 4.2.99.9
   O-Succinyl-L-homoserine + Methanethiol => H+ + L-Methionine + Succinate  (cytosol)

Subsystem: Amino acids and related molecules